A KEGG organism pathway
Organism: Phragmites australis (common reed) (Eukaryotes > Plants > Monocots > Grass family)
Derived from the reference map by orthology, which does not show that the pathway is active here.

Reaction sequence 1 (genes listed for only part of it):
1. C22970 => C22971. C22970 + H2O <=> C22971 + Hexadecanoic acid (R13398, EC 3.-.-.-). Catalysed by GPI inositol-deacylase: 133901587.
2. C22971 => C22963. Reaction R13399. No gene is listed for this step.
3. C22963 => C22964. C22963 + H2O <=> C22964 + Unsaturated fatty acid (R13394, EC 3.1.1.-). Catalysed by post-GPI attachment to proteins factor 3: 133885127.
4. C22964 => C22965. Reaction R13396. No gene is listed for this step.

Further reactions:
  1-Phosphatidyl-D-myo-inositol => (GlcNAc)1 (Ino-P)1. UDP-N-acetyl-D-glucosamine + 1-Phosphatidyl-D-myo-inositol <=> UDP + G00143 (R05916, EC 2.4.1.198). Catalysed by phosphatidylinositol N-acetylglucosaminyltransferase subunit A: 133890767; phosphatidylinositol N-acetylglucosaminyltransferase subunit H: 133930492; phosphatidylinositol N-acetylglucosaminyltransferase subunit Q: 133908945; dolichol phosphate-mannose biosynthesis regulatory protein: 133886614.
  (GlcNAc)1 (Ino-P)1 => (GlcN)1 (Ino-P)1. G00143 + H2O <=> G00144 + Acetate (R05917, EC 3.5.1.89). Catalysed by N-acetylglucosaminylphosphatidylinositol deacetylase: 133887738, 133925241.
  (GlcN)1 (Ino(acyl)-P)1 => (GlcN)1 (Ino(acyl)-P)1 (Man)1. Dolichyl phosphate D-mannose + G00145 <=> Dolichyl phosphate + G00146 (R05919, EC 2.4.1.-). Catalysed by GPI mannosyltransferase 1 subunit X: 133906757.
  (GlcN)1 (Ino(acyl)-P)1 (Man)1 <=> (GlcN)1 (Ino(acyl)-P)1 (Man)2. G00146 + Dolichyl phosphate D-mannose <=> G13128 + Dolichyl phosphate (R12350, EC 2.4.1.-). Catalysed by GPI mannosyltransferase 2: 133906227.
  (GlcN)1 (Ino(acyl)-P)1 (Man)2 <=> (GlcN)1 (Ino(acyl)-P)1 (Man)2 (EtN)1 (P)1. G13128 + Phosphatidylethanolamine <=> G00148 + 1,2-Diacyl-sn-glycerol (R12351, EC 2.7.-.-). Catalysed by GPI ethanolamine phosphate transferase 1: 133919171.
  (GlcN)1 (Ino(acyl)-P)1 (Man)2 (EtN)1 (P)1 => (GlcN)1 (Ino(acyl)-P)1 (Man)3 (EtN)1 (P)1. Dolichyl phosphate D-mannose + G00148 <=> Dolichyl phosphate + G00149 (R05922, EC 2.4.1.-). Catalysed by GPI mannosyltransferase 3: 133922850.
  (GlcN)1 (Ino(acyl)-P)1 (Man)3 (EtN)1 (P)1 => (GlcN)1 (Ino(acyl)-P)1 (Man)3 (EtN)2 (P)2. Phosphatidylethanolamine + G00149 <=> 1,2-Diacyl-sn-glycerol + G13044 (R08107, EC 2.7.-.-). Catalysed by GPI ethanolamine phosphate transferase 3 subunit O: 133894180.
  (GlcN)1 (Ino(acyl)-P)1 (Man)3 (EtN)2 (P)2 => (GlcN)1 (Ino(acyl)-P)1 (Man)3 (EtN)3 (P)3. Phosphatidylethanolamine + G13044 <=> 1,2-Diacyl-sn-glycerol + G13152 (R12702, EC 2.7.-.-). Catalysed by ethanolamine phosphate transferase 2 subunit G: 133921075.
  (GlcN)1 (Ino(acyl)-P)1 (Man)4 (EtN)1 (P)1 + Phosphatidylethanolamine => (GlcN)1 (Ino(acyl)-P)1 (Man)4 (EtN)2 (P)2. Phosphatidylethanolamine + G00140 <=> 1,2-Diacyl-sn-glycerol + G00141 (R05923, EC 2.7.-.-). Catalysed by GPI ethanolamine phosphate transferase 3 subunit O: 133894180.
  (GlcN)1 (Ino(acyl)-P)1 (Man)4 (EtN)2 (P)2 + Phosphatidylethanolamine => (GlcN)1 (Ino(acyl)-P)1 (Man)4 (EtN)3 (P)3. Phosphatidylethanolamine + G00141 <=> 1,2-Diacyl-sn-glycerol + G00151 (R05924, EC 2.7.-.-). Catalysed by ethanolamine phosphate transferase 2 subunit G: 133921075.
  C22972 => Hexadecanoic acid + C22966. C22972 + H2O <=> C22966 + Hexadecanoic acid (R12687, EC 3.-.-.-). Catalysed by GPI inositol-deacylase: 133901587.
  C22966 => C22967. C22966 + H2O <=> C22967 + Unsaturated fatty acid (R13395, EC 3.1.1.-). Catalysed by post-GPI attachment to proteins factor 3: 133885127.
  Cerotoyl-CoA + C22967 => C22968. C22967 + Cerotoyl-CoA <=> C22968 + CoA (R13397). Catalysed by membrane-bound O-acyltransferase GUP1_2: 133885390.

Other genes on the map:
  133918638: GPI-anchor transamidase subunit K [K05290]
  133909409: uncharacterized protein LOC133909409 [K05291]
  133921507: GPI-anchor transamidase subunit U [K05293]

Name of this pathway: Glycosylphosphatidylinositol (GPI)-anchor biosynthesis - Phragmites australis (common reed)
KEGG pathway paua00563
Class: Metabolism > Glycan biosynthesis and metabolism

Cell surface proteins can be attached to the cell membrane via the glycolipid structure called glycosylphosphatidylinositol (GPI) anchor. Hundreds of GPI-anchored proteins have been identified in many eukaryotes ranging from protozoa and fungi to mammals. All protein-linked GPI anchors share a common core structure, characterized by the substructure Man (a1-4) GlcN (a1-6) myo-inositol-1P-lipid. Biosynthesis of GPI anchors proceeds in three stages: (i) preassembly of a GPI precursor in the ER membrane, (ii) attachment of the GPI to the C-terminus of a newly synthesized protein in the lumen of the ER, and (iii) lipid remodeling and/or carbohydrate side-chain modifications in the ER and the Golgi. Defects of GPI anchor biosynthesis gene result in a genetic disorder, paroxysmal nocturnal hemoglobinuria.
